Pyruvate fermentation to lactate in Mycoplasma testudineum

Class: Fermentation. Proteins placed by automatic annotation (unreviewed entries).

Sub-pathway: (S)-lactate from pyruvate
Step 1 of 1: L-lactate dehydrogenase (EC 1.1.1.27). Genes: ldh (EI74_0532, A0A4R6ICB7)
  (S)-lactate + NAD(+) = pyruvate + NADH + H(+) [RHEA:23444]
